sakuranetin biosynthesis

Organism: Oryza glaberrima
Source: OglaberrimaCyc enzyme list, placed on PMN pathways by enzyme name (computationally predicted pathway/genome database)

Identifier: PWY-5116
Pathway class: Flavanone Biosynthesis; Flavonoid Phytoalexin Biosynthesis
Linked pathways: (2S)-naringenin -> flavonoid biosynthesis
Expected taxonomic range: Magnoliopsida
Expected taxonomic range: Magnoliopsida
References: PMID 15388982, 12596847, 10803956, 10975503, 9013895, 15907692, 12943774, 8987602, 8651913, 10814825, 12576658

Summary (from the reference record of this pathway):
General background: Sakuranetin (5,4'-dihydroxy-7-methoxyflavanone), an flavonoid phytoalexin belongs to a biosynthetic diverse group of compounds involved in the self-defense system of rice against fungal attacks. Besides the phenylpropanoid derivative sakuranetin the other phytoalexins of importance in rice are diterpenes (diterpene phytoalexins precursors biosynthesis) such as momilactone A, oryzalexin A and phytocassane A [PMID 15388982]. The antifungal activity of sakuranetin against Magnaporthe grisea (anamorph, Pyricularia oryzae) the agent of blast, a fungal rice disease causing yield losses up to 50% worldwide was significantly higher than its direct precursor naringenin. Sakuranetin is a highly inducible compound being formed after UV-irradiation [PMID 12596847], methionine application and wounding [PMID 10803956], jasmonic acid, CuCl2 and the phytotoxin coronatine [PMID 10975503], treatment with (-)-enantiomers of jasmonate-amino acid-conjugates, e.g. (-)-jasmonoyl-L-phenylalanine [PMID 9013895] and after fungal infection [PMID 12596847] [PMID 15907692]. However, sakuranetin is not restricted to rice and has also been found in other plants executing a similar function as a phytoalexin [PMID 12943774]. About the pathway: Sakuranetin is catalyzed by the naringenin 7-O-methyltransferase from naringenin using S-adenosyl-L-methionine as methyl group donor. The 7-O-methylation has been discussed as the fungi-toxic principle since naringenin itself does not exhibit mentionable anti-fungal activities. It has been demonstrated that introducing a methyl group to the 7-O-position of the flavonoid A-ring of potential phytoalexins such as apigeninidin considerably increased the fungicidal activity [PMID 8987602]. The naringenin 7-O-methyltransferase (NOMT) catalyzing the formation of sakuranetin has been purified from Oryza sativa and characterized with regard to physical properties and kinetic parameters [PMID 8651913] [PMID 10814825]. Besides naringenin other flavanones such as luteolin and apigenin (see luteolin biosynthesis) were accepted as substrates with comparable turnover rates but isoflavanones, dihydroflavonols and phenylpropanoid acids, e.g. caffeic acid were not [PMID 10814825]. The degradation of sakuranetin has been far less investigated. The metabolism of sakuranetin by the filamentous fungi Cunninghamella elegans yielded both naringenin and its 4'-sulfate derivative indicating that the fungus is able to demethylate at the 7-O-position of the flavanone A ring followed by sulfation of the 4'-position in ring B [PMID 12576658].

Reaction steps:
1. S-adenosyl-L-methionine + (2S)-naringenin => (2S)-sakuranetin + S-adenosyl-L-homocysteine + H+ (EC 2.1.1.232; RXN-7773)
   enzyme: naringenin 7-O-methyltransferase, encoded by ORGLA12G0067600

Genes (1): ORGLA12G0067600
